Cytoskeleton organisation > microfilament network > actin polymerisation > SCAR/WAVE ARP2/3-activating complex > component BRK1
Olea europaea, MapMan bin assignment (PLAZA 5.0)

Identifier: 20.2.2.2.3
Parent bin: Cytoskeleton organisation > microfilament network > actin polymerisation > SCAR/WAVE ARP2/3-activating complex

Genes assigned to this bin (1):
- Oeu024989.2
